Carbohydrates and related molecules in Pelistega indica HM 7
Subsystem of EMBL GEMs Pelistega indica HM 7, a genome-scale metabolic model of Pelistega indica HM 7. It holds 3 reactions and 2 genes.
The model file names no subsystems; reactions are grouped by the subsystem or pathway that their identifiers have in BiGG, VMH, KEGG or MetaCyc, so a group may be only a fragment of its pathway.

reaction | equation | compartment | EC | gene rule | PMID
ALDD3: Aldehyde dehydrogenase  propanal  NAD | H2O + NAD+ + Propanal → 2 H+ + NADH + Propionate (n-C3:0) | cytosol | - | WP_023950567.1 | -
GLXCBL: Glyoxalate carboligase | 2 Glyoxylate + H+ → CO2 + 2 Hydroxy 3 oxopropanoate | cytosol | 4.1.1.47 | - | -
HOXPRx: 2 hydroxy 3 oxopropionate reductase  NAD | (R)-Glycerate + NAD+ ⇌ H+ + NADH + 2 Hydroxy 3 oxopropanoate | cytosol | 1.1.1, 1.1.1.60 | WP_023950565.1 | -